EMBL GEMs Thermobaculum terrenum ATCC BAA 798: Alanine and Aspartate Metabolism
Organism: Thermobaculum terrenum ATCC BAA 798
9 reactions and 12 genes.
The model file names no subsystems; reactions are grouped by the subsystem or pathway that their identifiers have in BiGG, VMH, KEGG or MetaCyc, so a group may be only a fragment of its pathway.

reaction | equation | compartment | EC | gene rule | PMID
Alanine racemase | L-Alanine <-> D-Alanine | cytosol | 5.1.1.1 | WP_012874886.1 | -
L-alanine transaminase | 2-Oxoglutarate + L-Alanine <-> L-Glutamate + Pyruvate | cytosol | 2.6.1.2 | WP_012875685.1 | -
Aspartate transaminase | 2-Oxoglutarate + L-Aspartate <-> L-Glutamate + Oxaloacetate | cytosol | 2.6.1.1 | WP_012874213.1 or WP_083768903.1 | -
E L-alanine-alpha-keto acid aminotransferase | L-Alanine + Oxaloacetate <-> L-Aspartate + Pyruvate | cytosol | 2.6.1.12 | WP_012875293.1 | -
Asparagine synthase (glutamine-hydrolysing) | L-Aspartate + ATP + L-Glutamine + H2O -> AMP + L-Asparagine + L-Glutamate + H+ + Diphosphate | cytosol | 6.3.5.4 | WP_012875097.1 or WP_012876740.1 or WP_012876743.1 | -
L-asparaginase | L-Asparagine + H2O -> L-Aspartate + Ammonium | cytosol | 3.5.1.38 | WP_041424306.1 | -
L-aspartate oxidase | L-Aspartate + H2O + O2 -> Hydrogen peroxide + Ammonium + Oxaloacetate | cytosol | 1.4.3.2 | WP_012875490.1 | -
L-aspartase | L-Aspartate -> Fumarate + Ammonium | cytosol | 4.3.1.1 | WP_012874378.1 | -
Aspartate semialdehyde dehydrogenase  irreversible | 4-Phospho-L-aspartate + H+ + NADPH -> L-Aspartate 4-semialdehyde + NADP+ + Phosphate | cytosol | 1.2.1.11 | WP_012874797.1 | -